Organism: Aegilops tauschii
Source: PlantRegMap (part 1 of 2)
Method: promoter scan with the factor's binding motif, no further support

Genes with the motif in their promoter (2783):
F775_04968 F775_01220 F775_00852 F775_12194 F775_09822 F775_03263 F775_25694 F775_08747 F775_08500 EPlATAG00000002063 F775_09092 F775_20165 F775_20677 F775_17370 F775_27393 F775_05546 F775_26830 F775_12211 F775_13745 F775_09816 F775_19856 F775_09843 F775_05448 F775_16370 F775_21330
F775_11637 F775_07559 F775_02819 F775_18682 F775_16241 F775_22096 F775_29174 F775_25129 F775_23898 F775_22876 F775_02753 F775_09939 F775_23663 F775_26542 F775_13165 F775_10566 F775_02674 F775_23849 F775_26686 F775_26984 F775_11102 F775_11643 F775_06759 EPlATAG00000001386 F775_03822
F775_19354 F775_30129 F775_27341 F775_16229 F775_13621 F775_08294 F775_22231 F775_15354 F775_18142 F775_13680 F775_23257 F775_25874 F775_04427 F775_23499 F775_09543 F775_15357 F775_26303 F775_33274 F775_42727 F775_00995 F775_11176 F775_32126 F775_13144 F775_13988 F775_24965
F775_19723 F775_06698 F775_32269 F775_30452 F775_26587 F775_30460 F775_42708 F775_07698 F775_25372 F775_30836 F775_30988 F775_30687 F775_04634 F775_26688 F775_24190 F775_26572 F775_08647 F775_11469 F775_43506 F775_20961 F775_18494 F775_11395 F775_17470 F775_24653 F775_00315
F775_05388 F775_21159 F775_42646 F775_27503 F775_10409 F775_33184 F775_05391 F775_52549 F775_13316 F775_30952 F775_42481 F775_05804 F775_32020 F775_42523 F775_12158 F775_52159 F775_05794 F775_02763 F775_02178 F775_17557 F775_32187 F775_14723 F775_04219 F775_08959 F775_12452
F775_09018 F775_16628 F775_10035 EPlATAG00000001323 F775_16271 F775_28754 F775_20196 F775_16251 F775_02804 F775_14462 F775_26673 F775_21311 F775_30128 F775_09095 EPlATAG00000002996 F775_23003 F775_23840 F775_27252 F775_20583 F775_24915 F775_08416 F775_06693 F775_30929 F775_42806 F775_29464
F775_25875 F775_42711 F775_28908 F775_02491 F775_14593 F775_19150 F775_13804 F775_25296 F775_32527 F775_23389 F775_22364 F775_10381 F775_08374 F775_44042 F775_13136 F775_23491 F775_08528 F775_33095 F775_06960 F775_11504 F775_26314 F775_14133 F775_26690 F775_20584 F775_15609
F775_23822 F775_07892 EPlATAG00000001131 F775_09896 F775_01149 F775_11810 F775_18200 F775_03145 F775_16388 F775_27031 F775_29951 F775_32524 F775_25037 F775_11319 F775_06762 F775_07429 F775_01114 F775_07903 F775_17317 F775_15747 F775_12425 F775_26066 F775_32729 F775_23729 F775_21644
F775_07842 F775_15610 F775_21010 F775_11389 F775_25658 F775_17087 F775_32952 F775_08556 F775_17499 F775_07005 F775_52394 F775_21677 F775_22825 F775_22874 F775_10894 F775_43038 F775_01950 F775_24609 F775_20807 F775_03637 F775_28705 F775_17830 F775_02167 F775_00783 F775_08789
F775_23535 F775_28796 F775_09786 F775_30337 F775_17236 F775_19274 F775_03264 F775_08159 F775_26412 F775_09538 F775_00404 F775_13784 EPlATAG00000000188 F775_19169 F775_00938 F775_24857 F775_28832 F775_11493 F775_09251 F775_42628 F775_07255 F775_25007 F775_05203 F775_18229 F775_25591
EPlATAG00000001662 F775_11302 F775_15655 F775_11768 F775_24652 F775_06822 F775_28563 F775_12258 F775_01115 F775_18346 F775_18568 F775_02450 F775_28127 F775_52338 F775_13836 F775_22696 F775_11457 F775_14709 F775_02383 F775_31061 F775_30488 F775_07672 F775_29906 F775_16855 F775_18987
F775_25449 F775_01675 F775_31180 EPlATAG00000002921 F775_09493 F775_06524 F775_32840 F775_07879 F775_25811 EPlATAG00000001225 F775_23413 F775_04360 F775_28097 F775_17875 F775_11630 F775_43642 F775_30709 F775_28758 F775_16084 F775_03708 F775_00160 F775_22338 F775_07630 F775_07333 F775_01710
F775_14273 F775_06629 F775_04339 F775_26879 F775_18782 F775_07498 F775_23136 F775_16235 F775_15701 F775_03353 F775_03898 F775_09823 F775_09587 F775_27278 F775_26601 F775_29714 F775_52358 F775_28305 F775_13018 F775_29781 F775_20159 F775_15650 F775_25975 F775_06020 F775_04026
F775_06894 F775_06208 F775_11303 F775_15292 F775_43954 F775_01990 F775_22483 F775_02203 F775_12406 F775_18344 F775_23647 EPlATAG00000001806 F775_32545 F775_52425 F775_24122 F775_18758 F775_06131 F775_03572 F775_12547 F775_17621 F775_22697 F775_08611 F775_33000 F775_22720 F775_24352
EPlATAG00000003008 F775_11866 F775_06005 F775_20497 F775_33296 F775_23075 F775_22173 F775_11507 F775_22719 EPlATAG00000002324 F775_14509 F775_17879 F775_11870 F775_29770 F775_08037 F775_19187 F775_31660 F775_30775 F775_10659 F775_04171 F775_17192 F775_02536 F775_27116 F775_31438 F775_28440
F775_17781 F775_10364 F775_17916 F775_19715 F775_26921 F775_09353 F775_11914 F775_13303 F775_32232 F775_44018 F775_12558 F775_32962 F775_13757 F775_05459 EPlATAG00000000240 F775_08411 F775_17128 F775_03760 F775_11192 F775_19013 F775_21073 F775_09875 F775_11421 F775_31833 F775_28153
F775_52488 F775_25643 F775_00868 F775_43868 F775_19688 F775_04187 F775_00076 F775_42528 F775_19147 F775_17597 F775_04496 F775_15204 F775_03193 F775_10443 F775_42901 F775_14191 F775_24267 F775_28652 F775_03399 F775_27463 F775_21645 F775_20650 F775_06033 F775_24205 F775_17143
F775_29747 F775_24560 F775_27418 F775_19989 F775_10947 F775_05093 F775_31932 F775_10264 F775_43601 F775_10600 F775_00244 F775_27230 F775_19322 F775_04207 F775_26083 F775_14577 F775_02972 F775_08354 F775_04112 F775_27176 F775_20662 F775_06620 F775_20331 F775_28910 EPlATAG00000000463
F775_14169 F775_31101 F775_22872 F775_21834 F775_43507 F775_24493 F775_33247 F775_04456 F775_12262 F775_52499 F775_08193 F775_03408 F775_20135 F775_00288 F775_31701 F775_24165 F775_28404 F775_43709 F775_06346 F775_17952 F775_12244 F775_09166 F775_11354 F775_23838 F775_16100
F775_15632 F775_12855 F775_01904 F775_30478 F775_02094 F775_22278 F775_07603 F775_07461 F775_30480 F775_12851 F775_02624 F775_16956 F775_19565 F775_23871 F775_31693 F775_43103 F775_11683 F775_28237 F775_52703 F775_21602 F775_14490 F775_04753 F775_22178 F775_11096 F775_31603
F775_01709 F775_26153 F775_29553 F775_12289 F775_09243 F775_00922 F775_43759 F775_43037 F775_11412 F775_11119 F775_29262 F775_27467 F775_31493 F775_17401 F775_43238 F775_21953 F775_16334 F775_27445 F775_01592 F775_27646 F775_29431 F775_23758 F775_22888 F775_05822 F775_28442
F775_01978 F775_28491 F775_15991 F775_17071 F775_05859 F775_28770 F775_32983 F775_20554 F775_23533 F775_20368 F775_15946 F775_19223 F775_03662 F775_17167 F775_24293 F775_43816 F775_04335 F775_05233 F775_32770 F775_06483 F775_13827 F775_21747 F775_05314 F775_05962 F775_28342
EPlATAG00000003086 F775_42846 F775_52554 F775_04088 F775_08337 F775_24810 F775_22044 F775_30439 F775_08302 F775_14110 F775_28414 EPlATAG00000002442 F775_15809 F775_21096 F775_43815 F775_08362 F775_27929 F775_10594 F775_26617 F775_29428 F775_28878 F775_25256 F775_32238 F775_13641 F775_22336
F775_04399 F775_28028 F775_31022 F775_04342 F775_16128 F775_17812 F775_23416 F775_29961 F775_21690 F775_20006 F775_22355 F775_03067 F775_22156 F775_08218 EPlATAG00000001479 F775_19998 F775_24425 F775_04132 F775_13803 F775_26195 F775_06192 F775_29400 F775_16142 F775_06989 F775_12460
F775_42793 F775_27987 F775_16239 F775_12835 F775_26080 F775_24991 F775_06766 F775_16444 F775_02394 F775_30456 F775_02489 F775_19114 F775_07145 F775_07891 F775_02084 EPlATAG00000002816 F775_01245 F775_20137 F775_31626 F775_00368 F775_29703 F775_43716 F775_13227 F775_24311 F775_23689
F775_05147 F775_19797 F775_12240 F775_16025 F775_05308 F775_27347 F775_18121 F775_42960 F775_12853 EPlATAG00000000665 F775_25258 F775_21873 F775_06502 F775_29904 F775_05993 F775_04842 F775_14633 F775_06391 F775_13712 F775_23099 F775_31543 F775_42639 F775_11229 F775_30335 F775_27727
F775_18259 F775_27144 F775_43198 F775_18444 F775_30729 F775_04356 F775_08065 F775_01145 F775_27803 F775_28020 F775_22634 F775_11764 F775_14107 F775_05279 F775_52381 F775_24443 F775_06124 F775_23321 F775_14682 F775_20875 F775_25222 F775_43501 F775_17904 F775_15556 F775_30300
F775_03443 F775_25786 F775_52535 F775_31313 F775_44029 F775_05290 F775_15751 F775_24378 F775_18470 F775_43000 F775_26374 F775_25539 F775_27511 F775_12352 F775_06922 F775_31331 F775_30224 F775_10886 F775_16892 F775_07554 F775_52157 F775_04925 F775_11544 F775_04384 F775_31201
F775_16793 F775_52527 F775_00594 F775_06291 F775_24620 F775_43255 F775_00807 F775_16350 F775_24688 F775_30283 F775_04792 F775_32828 F775_30724 F775_17069 F775_17636 F775_00266 F775_23655 F775_17450 F775_04232 F775_03829 F775_13737 F775_21146 F775_01495 F775_03466 F775_28586
F775_32701 F775_06377 F775_42764 F775_06621 F775_30812 F775_18471 F775_31217 F775_43971 F775_17224 F775_23331 F775_05120 F775_28858 F775_12951 F775_16072 F775_04861 F775_05248 F775_15928 F775_09950 F775_08891 F775_16260 F775_09720 F775_24899 F775_09590 F775_33119 F775_15229
F775_19080 F775_03915 F775_06306 F775_25635 F775_13482 F775_08135 F775_01003 F775_15953 F775_00947 F775_43267 F775_23912 F775_21087 F775_52235 F775_32817 F775_32415 F775_32546 F775_02332 F775_25110 F775_43071 F775_07711 F775_27011 F775_32139 F775_11529 F775_31407 F775_02548
EPlATAG00000000345 F775_29456 F775_09599 F775_13279 F775_27905 F775_00457 F775_16346 F775_09178 F775_29633 F775_18804 F775_27263 F775_03682 F775_44008 F775_24277 F775_32252 F775_25124 F775_15009 F775_21648 F775_18576 F775_25738 F775_22563 F775_16071 F775_05594 F775_32933 EPlATAG00000002050
F775_02978 F775_25200 F775_19454 F775_09146 F775_18230 F775_06535 F775_21468 F775_14625 F775_24949 F775_30658 F775_16376 F775_28431 F775_05249 F775_02169 F775_17497 F775_33001 F775_21450 F775_19018 F775_28121 F775_26602 F775_06424 F775_26509 F775_18397 F775_31683 F775_19716
F775_42791 F775_22716 F775_23775 F775_02539 F775_05070 F775_16399 F775_31109 F775_42645 F775_15535 F775_16951 EPlATAG00000002717 F775_10147 F775_19753 F775_04659 F775_25076 F775_12174 F775_04183 F775_30703 EPlATAG00000002874 F775_01939 F775_26003 F775_03076 F775_09959 F775_12711 F775_15216
F775_17402 F775_01004 F775_21828 F775_02942 F775_16980 EPlATAG00000002815 F775_18570 F775_12817 F775_13078 F775_24028 F775_00638 F775_06945 F775_10712 F775_11455 F775_14556 F775_05039 F775_52410 F775_08648 F775_25625 F775_27559 F775_14795 F775_25526 F775_14012 F775_18076 F775_26865
F775_29755 F775_07348 F775_43283 F775_42823 F775_28957 F775_20240 F775_11517 F775_17110 F775_21866 F775_03495 F775_21014 F775_23761 F775_29018 F775_00795 F775_26284 F775_03096 F775_04965 F775_43361 F775_31674 F775_30207 F775_32363 F775_17439 F775_42857 F775_20498 F775_14171
F775_28518 F775_20753 F775_06085 F775_27324 F775_14910 F775_29279 F775_14374 F775_22340 F775_15038 F775_14718 F775_29889 F775_13138 F775_23302 F775_02304 F775_21923 EPlATAG00000002277 F775_03640 F775_25431 F775_27314 F775_00063 F775_52323 F775_25259 F775_11767 EPlATAG00000000129 F775_07177
F775_26079 F775_04953 F775_06212 F775_07485 F775_07568 EPlATAG00000000533 F775_11922 F775_16651 F775_14215 F775_29079 F775_13277 F775_11913 F775_09951 F775_29644 F775_12552 F775_28348 F775_32116 F775_15591 F775_06811 F775_24044 F775_13632 F775_01541 F775_12990 F775_12239 F775_21929
F775_30692 F775_06849 F775_17059 F775_23893 F775_13314 F775_31106 EPlATAG00000000166 F775_18528 F775_29941 F775_19342 F775_27945 F775_27906 F775_44063 F775_17265 F775_09675 F775_08597 F775_15403 F775_30676 F775_08095 F775_23449 F775_14020 F775_21418 EPlATAG00000002569 F775_15534 F775_09298
F775_13629 F775_00499 F775_21319 F775_02639 F775_07574 F775_13415 F775_23771 F775_25507 F775_04130 F775_22255 F775_30339 F775_03000 F775_14189 F775_14571 F775_31356 F775_19314 F775_12088 F775_29784 F775_42723 F775_31480 F775_15261 F775_43873 F775_14333 F775_43396 F775_07162
EPlATAG00000000587 F775_28979 F775_26988 F775_06568 F775_13228 F775_30851 F775_24883 F775_05365 F775_04398 F775_18116 F775_09521 F775_17758 F775_43600 F775_06133 F775_27064 F775_15559 F775_24861 F775_23031 F775_42566 F775_17156 F775_25676 F775_21357 EPlATAG00000001571 F775_42669 F775_05996
F775_30654 F775_07060 F775_10584 F775_42464 F775_30312 F775_06167 F775_43847 F775_17475 F775_25279 EPlATAG00000001308 F775_03328 F775_16161 F775_02442 F775_26952 F775_22737 F775_32868 F775_33016 F775_32621 F775_32502 F775_10388 F775_17081 F775_15631 F775_18438 F775_12477 F775_15965
F775_02812 F775_31838 F775_04970 F775_00473 F775_14902 F775_09301 F775_13789 F775_52168 F775_05025 F775_32719 F775_20985 EPlATAG00000001462 F775_10551 F775_19210 F775_25884 F775_16694 F775_06116 F775_25178 F775_19552 F775_31702 F775_22589 F775_14005 F775_15064 F775_42748 F775_24886
F775_15311 F775_01298 F775_08163 F775_16076 F775_06899 F775_20394 F775_32751 F775_25618 F775_04216 F775_26035 F775_23088 F775_17093 F775_29946 F775_25728 F775_33074 F775_22569 EPlATAG00000002846 F775_08892 F775_05171 F775_21498 F775_05567 F775_08960 F775_04084 F775_09995 F775_13154
F775_07904 F775_00232 F775_24430 F775_18279 F775_24454 F775_07115 F775_33023 F775_32499 F775_07058 F775_01390 F775_32509 F775_13912 F775_09621 F775_10613 EPlATAG00000000779 F775_05113 F775_28891 F775_28948 F775_29809 F775_14892 F775_22635 F775_18296 F775_18027 F775_02361 F775_27640
F775_28736 F775_31295 F775_15998 F775_03426 F775_14819 F775_26981 F775_26537 F775_26750 F775_12371 F775_28022 F775_24480 F775_31697 F775_11981 F775_01634 F775_31309 F775_06574 F775_12880 F775_07186 F775_28810 F775_01825 EPlATAG00000010031 F775_18646 F775_09968 F775_06867 F775_24214
F775_08099 F775_24056 F775_00608 F775_17094 F775_18424 F775_12646 F775_27635 F775_11508 F775_43415 F775_02544 F775_03391 F775_52432 F775_14781 F775_00620 F775_31421 F775_25881 F775_12649 F775_12353 F775_18294 F775_29171 F775_03923 F775_31916 F775_29230 F775_52532 F775_08003
F775_23162 F775_12391 F775_31351 F775_17234 F775_09030 F775_12555 F775_44037 F775_30659 F775_20493 F775_23709 F775_18622 F775_08543 F775_18574 F775_18656 F775_28186 F775_01526 F775_01328 F775_15051 F775_16631 F775_31641 F775_09264 F775_02797 F775_11734 F775_29362 F775_52653
F775_22911 F775_18540 F775_10303 F775_16150 F775_08351 F775_23258 F775_07196 F775_30911 F775_24603 F775_29029 F775_22000 F775_31246 F775_29429 F775_02151 F775_05893 F775_22736 F775_12249 F775_13278 F775_20442 F775_04661 F775_20925 F775_22555 F775_24428 F775_26593 F775_27639
F775_05051 F775_19754 F775_43637 F775_17855 F775_08246 F775_52362 F775_03505 F775_25508 F775_27909 F775_31930 F775_20105 F775_25274 F775_18078 F775_32231 F775_17218 F775_12105 F775_19484 F775_31678 F775_06656 F775_31953 F775_24632 F775_08979 F775_43503 F775_30052 F775_28188
F775_13518 F775_27297 F775_25659 F775_05339 F775_29296 F775_04857 F775_27889 F775_19530 F775_20793 F775_25300 F775_00449 F775_04730 F775_31135 F775_30039 F775_13684 F775_28399 F775_29260 F775_21702 F775_43326 F775_31878 F775_18651 F775_21238 F775_12603 F775_30511 EPlATAG00000001222
F775_32183 F775_06053 F775_17003 F775_13785 F775_43009 F775_06027 F775_33205 F775_08350 F775_16303 F775_16498 F775_06059 F775_21248 F775_06648 F775_28034 F775_33083 F775_10863 F775_02575 F775_25011 F775_11322 F775_43712 F775_27438 F775_10064 F775_06966 F775_12676 F775_32614
F775_43480 F775_29465 F775_19696 F775_14371 F775_28109 F775_23850 F775_32727 F775_24179 F775_00016 F775_11681 F775_29928 F775_27916 F775_08166 F775_22951 F775_06014 F775_12832 F775_28225 F775_06733 F775_30999 F775_02321 F775_21871 EPlATAG00000001858 F775_25639 F775_08111 F775_18127
F775_13267 F775_18245 F775_23878 F775_23997 F775_05379 F775_08922 F775_04631 F775_29758 F775_27242 F775_21044 F775_32682 F775_17921 F775_12551 F775_42392 F775_19977 F775_12144 F775_05536 F775_16646 F775_16394 F775_15037 F775_17334 F775_00757 F775_19378 F775_26283 F775_43002
F775_43190 F775_17835 F775_20014 F775_26810 EPlATAG00000001817 F775_52678 F775_00896 F775_15592 F775_26696 F775_10910 F775_19442 F775_02542 F775_02316 F775_07212 F775_27060 F775_07484 F775_03538 F775_02941 F775_43463 F775_11940 F775_32377 F775_16231 F775_08810 F775_03450 F775_22318
F775_52469 F775_02082 F775_15366 F775_31286 F775_18663 F775_04199 F775_30574 F775_00600 F775_25698 F775_14841 F775_04435 F775_18911 F775_25542 F775_05949 F775_31093 F775_28012 F775_04438 F775_21457 F775_28457 F775_29315 F775_05492 F775_15800 F775_27617 F775_52575 F775_30896

Regulon: F775_17765 targets
